# Bacterial chemotaxis - Pseudomonas atacamensis
KEGG pathway pata02030
Organism: Pseudomonas atacamensis (Prokaryotes > Bacteria > other Gammaproteobacteria > Pseudomonas)
Genes are placed on KEGG's reference pathway by orthology. The organism may not use every step.
Only part of this genome's gene assignments is listed here.
Class: Cellular Processes > Cell motility

Chemotaxis is the process by which cells sense chemical gradients in their environment and then move towards more favorable conditions. In chemotaxis, events at the receptors control autophosphorylation of the CheA histidine kinase, and the phosphohistidine is the substrate for the response regulator CheY, which catalyzes the transfer of the phosphoryl group to a conserved aspartate. The resulting CheY-P can interact with the switch mechanism in the motor. This interaction causes a change in behavior, such as in direction or speed of rotation of flagella.

## Interactions and regulation (reference wiring, genes placed by orthology)
Key: -> activation, -| inhibition, => induced expression, =| repressed expression, --- binding, -+- dissociation, ..> indirect effect, -/- lost interaction, ... state change.
JWU58_19825 [cheA] -> JWU58_19835 [cheY]; JWU58_12850 [cheB] group (JWU58_12850 [cheB], JWU58_18860 [cheB], JWU58_19820 [cheB], JWU58_07605 [cheBR]); JWU58_05775 [cheV]/JWU58_07655 [cheV]/JWU58_09085 [cheV] (phosphorylation)
JWU58_12850 [cheB] group -> JWU58_01590 [mcp] group (JWU58_01590 [mcp], JWU58_04875 [mcp], JWU58_05215 [mcp], JWU58_05465 [mcp], JWU58_06825 [mcp], JWU58_07070 [mcp], JWU58_07245 [mcp], JWU58_07345 [mcp], JWU58_07370 [mcp], JWU58_07950 [mcp], JWU58_09730 [mcp], JWU58_09875 [mcp], JWU58_09885 [mcp], JWU58_11365 [mcp], JWU58_11685 [mcp], JWU58_11900 [mcp], JWU58_12630 [mcp], JWU58_13820 [mcp], JWU58_14025 [mcp], JWU58_19520 [mcp], JWU58_23550 [mcp], JWU58_23795 [mcp], JWU58_25155 [mcp], JWU58_25170 [mcp], JWU58_25520 [mcp], JWU58_25615 [mcp], JWU58_26620 [mcp]); JWU58_18165 [aer] (demethylation, inhibition)
JWU58_18165 [aer] -> the complex of JWU58_19795 [cheW]/JWU58_19800 [cheW] + JWU58_19825 [cheA]
JWU58_01590 [mcp] group -> the complex of JWU58_19795 [cheW]/JWU58_19800 [cheW] + JWU58_19825 [cheA]
JWU58_19835 [cheY] ..> the complex of fliN + fliM + fliG
the complex of fliN + fliM + fliG ..> the complex of motA/JWU58_19815 [motA] + motD/motB
cheR/JWU58_12845 [cheR]/JWU58_07605 [cheBR] -> JWU58_01590 [mcp] group; JWU58_18165 [aer] (methylation, inhibition)
JWU58_19830 [cheZ] -| JWU58_19835 [cheY] (dephosphorylation)
fliN -| JWU58_19835 [cheY] (dephosphorylation)
D-Ribose -> JWU58_17710 [rbsB]
Dipeptide -> JWU58_01475 [dppA] group (JWU58_01475 [dppA], JWU58_23420 [dppA], JWU58_23425 [dppA], JWU58_23435 [dppA])

## Genes
cheR (JWU58_07660): protein-glutamate O-methyltransferase CheR [K00575; EC 2.1.1.80]
JWU58_12845: protein-glutamate O-methyltransferase CheR [K00575; EC 2.1.1.80]
fliG (JWU58_19955): flagellar motor switch protein FliG [K02410]
fliM (JWU58_19910): flagellar motor switch protein FliM [K02416]
fliN (JWU58_19905): flagellar motor switch protein FliN [K02417]
JWU58_19815: flagellar motor protein [K02556]
motA (JWU58_24860): flagellar motor stator protein MotA [K02556]
motD (JWU58_19810): flagellar motor protein MotD [K02557]
motB (JWU58_24855): flagellar motor protein MotB [K02557]
JWU58_01590: methyl-accepting chemotaxis protein [K03406]
JWU58_04875: methyl-accepting chemotaxis protein [K03406]
JWU58_05215: PAS domain S-box protein [K03406]
JWU58_05465: HAMP domain-containing protein [K03406]
JWU58_06825: methyl-accepting chemotaxis protein [K03406]
JWU58_07070: methyl-accepting chemotaxis protein [K03406]
JWU58_07245: PAS domain-containing methyl-accepting chemotaxis protein [K03406]
JWU58_07345: methyl-accepting chemotaxis protein [K03406]
JWU58_07370: PAS domain-containing methyl-accepting chemotaxis protein [K03406]
JWU58_07950: methyl-accepting chemotaxis protein [K03406]
JWU58_09730: methyl-accepting chemotaxis protein [K03406]
JWU58_09875: methyl-accepting chemotaxis protein [K03406]
JWU58_09885: cache domain-containing protein [K03406]
JWU58_11365: methyl-accepting chemotaxis protein [K03406]
JWU58_11685: methyl-accepting chemotaxis protein [K03406]
JWU58_11900: methyl-accepting chemotaxis protein [K03406]
JWU58_12630: methyl-accepting chemotaxis protein [K03406]
JWU58_13820: methyl-accepting chemotaxis protein [K03406]
JWU58_14025: methyl-accepting chemotaxis protein [K03406]
JWU58_19520: methyl-accepting chemotaxis protein [K03406]
JWU58_23550: methyl-accepting chemotaxis protein [K03406]
JWU58_23795: methyl-accepting chemotaxis protein [K03406]
JWU58_25155: methyl-accepting chemotaxis protein [K03406]
JWU58_25170: methyl-accepting chemotaxis protein [K03406]
JWU58_25520: methyl-accepting chemotaxis protein [K03406]
JWU58_25615: methyl-accepting chemotaxis protein [K03406]
JWU58_26620: methyl-accepting chemotaxis protein [K03406]
JWU58_19825: chemotaxis protein CheA [K03407; EC 2.7.13.3]
JWU58_19795: chemotaxis protein CheW [K03408]
JWU58_19800: CheW domain-containing protein [K03408]
JWU58_12850: chemotaxis protein CheB [K03412; EC 3.1.1.61, 3.5.1.44]
JWU58_18860: chemotaxis protein CheB [K03412; EC 3.1.1.61, 3.5.1.44]
JWU58_19820: chemotaxis response regulator protein-glutamate methylesterase [K03412; EC 3.1.1.61, 3.5.1.44]
JWU58_19835: chemotaxis response regulator CheY [K03413]
JWU58_19830: protein phosphatase CheZ [K03414]
JWU58_05775: chemotaxis protein CheV [K03415]
JWU58_07655: chemotaxis protein CheV [K03415]
JWU58_09085: chemotaxis protein CheV [K03415]
JWU58_18165: methyl-accepting chemotaxis protein [K03776]
JWU58_17710: sugar ABC transporter substrate-binding protein [K10439]
JWU58_01475: ABC transporter substrate-binding protein [K12368]
JWU58_23420: ABC transporter substrate-binding protein [K12368]
JWU58_23425: ABC transporter substrate-binding protein [K12368]
JWU58_23435: ABC transporter substrate-binding protein [K12368]
JWU58_07605: PAS domain-containing protein [K13924; EC 2.1.1.80, 3.1.1.61]
